glysoja_021965 targets
Glycine soja, PlantRegMap

Method: promoter motif matches that lie in conserved elements or pass the FunTFBS conservation filter

Targets with a functional binding site (FunTFBS) (16):
glysoja_006363 glysoja_043593 glysoja_015675 glysoja_027095 glysoja_039097 glysoja_006689 glysoja_025771 glysoja_017128 glysoja_016233 glysoja_029805 glysoja_041416 glysoja_046484 glysoja_004947 glysoja_028489 glysoja_031359 glysoja_011807

Targets with a motif in a conserved element (133):
glysoja_000229, glysoja_000342, glysoja_000663, glysoja_000840, glysoja_000968, glysoja_001047, glysoja_001094, glysoja_001107, glysoja_001143, glysoja_001318, glysoja_002037, glysoja_002207, glysoja_002352, glysoja_002777, glysoja_002973, glysoja_003246, glysoja_003256, glysoja_003952, glysoja_004996, glysoja_006776, glysoja_007130, glysoja_007171, glysoja_007480, glysoja_008114, glysoja_008435,
glysoja_008569, glysoja_009554, glysoja_009846, glysoja_010234, glysoja_011100, glysoja_011405, glysoja_011414, glysoja_011526, glysoja_013458, glysoja_014108, glysoja_014537, glysoja_014955, glysoja_015031, glysoja_015452, glysoja_015621, glysoja_016117, glysoja_016611, glysoja_016655, glysoja_016801, glysoja_016819, glysoja_016954, glysoja_017112, glysoja_018134, glysoja_018457, glysoja_018565,
glysoja_019173, glysoja_019587, glysoja_019904, glysoja_020160, glysoja_020590, glysoja_020845, glysoja_021196, glysoja_021428, glysoja_022047, glysoja_022542, glysoja_022545, glysoja_022653, glysoja_022673, glysoja_022752, glysoja_022806, glysoja_023158, glysoja_023223, glysoja_023311, glysoja_023565, glysoja_023593, glysoja_023680, glysoja_024222, glysoja_024381, glysoja_024689, glysoja_024872,
glysoja_026215, glysoja_027075, glysoja_027381, glysoja_027544, glysoja_029280, glysoja_029317, glysoja_029331, glysoja_029463, glysoja_029905, glysoja_030740, glysoja_030808, glysoja_031394, glysoja_031557, glysoja_031590, glysoja_031591, glysoja_031626, glysoja_031938, glysoja_033714, glysoja_033903, glysoja_034087, glysoja_034261, glysoja_034483, glysoja_035165, glysoja_035181, glysoja_035735,
glysoja_036203, glysoja_036275, glysoja_036656, glysoja_036771, glysoja_036929, glysoja_037078, glysoja_037097, glysoja_037098, glysoja_038257, glysoja_038647, glysoja_038793, glysoja_039035, glysoja_039143, glysoja_039363, glysoja_039430, glysoja_040139, glysoja_040280, glysoja_041407, glysoja_041910, glysoja_041957, glysoja_043102, glysoja_043257, glysoja_044441, glysoja_045165, glysoja_045202,
glysoja_045721, glysoja_045786, glysoja_045869, glysoja_047741, glysoja_048047, glysoja_048225, glysoja_049040, glysoja_050195
